Carbohydrate-active enzymes of one genome, by CAZy family (locus or protein name [GenBank protein]).
Glycoside Hydrolases (GH) in 50 proteins; GlycosylTransferases (GT) in 74 proteins; Carbohydrate Esterases (CE) in 7 proteins; Carbohydrate-Binding Modules (CBM) in 13 proteins

GH3 (2): GAS18_23435 [QJW81582.1]; GAS18_05220 (NagZ) [QJW78204.1]
GH8 (1): GAS18_22355 (BcsZ) [QJW81398.1]
GH12 (1): GAS18_16455 [QJW80391.1]
GH13 (2): GAS18_18345 (TreS) [QJW80709.1]; GAS18_18370 (TreY) [QJW80714.1]
GH15 (1): GAS18_14230 [QJW79793.1]
GH18 (1): GAS18_18970 [QJW80814.1]
GH19 (1): GAS18_08015 [QJW78707.1]
GH23 (4): GAS18_10865 [QJW79201.1]; GAS18_06165 [QJW78371.1]; GAS18_18780 [QJW80781.1]; GAS18_27985 [QJW82586.1]
GH23+CBM50+CBM50 (1): GAS18_04395 [QJW78059.1]
GH27+CBM35+CBM35 (1): GAS18_22550 [QJW81433.1]
GH28 (4): GAS18_25515 [QJW82367.1]; GAS18_23575 [QJW81609.1]; GAS18_02575 [QJW77745.1]; GAS18_25255 [QJW81892.1]
GH31 (1): GAS18_19710 [QJW80941.1]
GH33 (1): GAS18_18150 [QJW80676.1]
GH37 (1): GAS18_24070 (TreA) [QJW82346.1]
GH42 (2): GAS18_01975 [QJW77644.1]; GAS18_19805 [QJW82292.1]
GH53 (1): GAS18_19795 [QJW80956.1]
GH54+CBM42 (1): GAS18_26720 [QJW82140.1]
GH55 (1): GAS18_02760 [QJW77777.1]
GH64 (1): GAS18_11220 [QJW79261.1]
GH73 (1): GAS18_10940 (FlgJ) [QJW79215.1]
GH77 (1): GAS18_18365 (MalQ) [QJW80713.1]
GH102 (1): GAS18_07895 [QJW78691.1]
GH103 (1): GAS18_05630 (MltB) [QJW78277.1]
GH104 (1): GAS18_17825 [QJW80618.1]
GH108 (1): GAS18_04705 [QJW78115.1]
GH127 (1): GAS18_19130 [QJW80843.1]
GH135 (1): GAS18_20080 [QJW81001.1]
GH166+CE21 (2): GAS18_16390 [QJW80380.1]; GAS18_12695 [QJW79517.1]
GH176 (1): GAS18_24015 [QJW81684.1]
GHnc (4): GAS18_25260 [QJW81893.1]; GAS18_09890 [QJW79033.1]; GAS18_09260 [QJW78924.1]; GAS18_03280 (MltG) [QJW80160.1]
GHnc+GH13 (1): GAS18_18340 [QJW80708.1]
GT1 (3): GAS18_18535 [QJW80740.1]; GAS18_18995 [QJW80818.1]; GAS18_27710 [QJW82448.1]
GT2 (14): GAS18_06340 [QJW78400.1]; GAS18_04640 [QJW78105.1]; GAS18_27720 [QJW82449.1]; GAS18_21820 [QJW81300.1]; GAS18_22365 (BcsA) [QJW81400.1]; GAS18_02640 [QJW77758.1]; GAS18_03115 [QJW77840.1]; GAS18_24900 [QJW81833.1]; GAS18_22040 [QJW81340.1]; GAS18_21815 [QJW81299.1]; GAS18_02610 [QJW77752.1]; GAS18_14300 [QJW79805.1]; GAS18_25355 [QJW81911.1]; GAS18_18985 [QJW80817.1]
GT4 (22): GAS18_06845 [QJW78495.1]; GAS18_16365 (PelF) [QJW80378.1]; GAS18_02620 [QJW77754.1]; GAS18_06395 [QJW78410.1]; GAS18_14475 [QJW79837.1]; GAS18_06415 [QJW78413.1]; GAS18_06810 [QJW78488.1]; GAS18_09435 [QJW78957.1]; GAS18_06400 [QJW78411.1]; GAS18_24920 [QJW81837.1]; GAS18_06345 [QJW78401.1]; GAS18_06390 [QJW78409.1]; GAS18_12670 (PelF) [QJW79512.1]; GAS18_06410 [QJW78412.1]; GAS18_06385 [QJW80196.1]; GAS18_06815 [QJW78489.1]; GAS18_03240 [QJW77864.1]; GAS18_24915 [QJW81836.1]; GAS18_06375 [QJW78407.1]; GAS18_02650 [QJW77760.1]; GAS18_05110 [QJW78189.1]; GAS18_06420 [QJW78414.1]
GT4+GT2+GT4 (1): GAS18_06830 [QJW78492.1]
GT4+GT4 (1): GAS18_26235 [QJW82060.1]
GT5 (1): GAS18_02240 (GlgA) [QJW77690.1]
GT9 (6): GAS18_14285 [QJW79802.1]; GAS18_12810 (WaaF) [QJW79536.1]; GAS18_02645 [QJW77759.1]; GAS18_06325 (WaaC) [QJW78397.1]; GAS18_02630 [QJW77756.1]; GAS18_00125 [QJW77342.1]
GT19 (1): GAS18_03770 (LpxB) [QJW77953.1]
GT20 (4): GAS18_23855 (OtsA) [QJW81658.1]; GAS18_24420 (OtsA) [QJW81748.1]; GAS18_05120 (OtsA) [QJW78191.1]; GAS18_13840 (OtsA) [QJW79726.1]
GT21 (2): GAS18_20030 [QJW80993.1]; GAS18_05065 [QJW78180.1]
GT28 (1): GAS18_07780 (MurG) [QJW78673.1]
GT30 (1): GAS18_06315 [QJW78395.1]
GT41 (1): GAS18_09480 [QJW78964.1]
GT51 (5): GAS18_08770 [QJW78840.1]; GAS18_16720 (PbpC) [QJW82242.1]; GAS18_03560 [QJW77915.1]; GAS18_07515 (MtgA) [QJW78623.1]; GAS18_21940 [QJW81323.1]
GT83 (1): GAS18_03100 [QJW77838.1]
GT104 (1): GAS18_05205 (EarP) [QJW78201.1]
GT107+GT107 (1): GAS18_06850 [QJW78496.1]
GT119 (2): GAS18_07785 (FtsW) [QJW78674.1]; GAS18_10490 (RodA) [QJW79133.1]
GT121 (1): GAS18_14290 [QJW79803.1]
GT140 (1): GAS18_13910 [QJW79737.1]
GTnc (3): GAS18_02685 [QJW77767.1]; GAS18_24905 [QJW81834.1]; GAS18_14295 [QJW79804.1]
CE4 (1): GAS18_03640 (PuuE) [QJW77929.1]
CE8 (1): GAS18_23585 [QJW81611.1]
CE9 (1): GAS18_11920 (NagA) [QJW80261.1]
CE11 (2): GAS18_07745 [QJW78666.1]; GAS18_06770 [QJW78481.1]
CBM32+GH29+CBM13 (1): GAS18_19095 [QJW82282.1]
CBM48+GH13 (4): GAS18_18355 (GlgX) [QJW80711.1]; GAS18_18350 (GlgB) [QJW80710.1]; GAS18_18360 (TreZ) [QJW80712.1]; GAS18_25510 (GlgX) [QJW82366.1]
CBM50 (4): GAS18_25820 [QJW81994.1]; GAS18_02950 [QJW80155.1]; GAS18_16055 [QJW80326.1]; GAS18_15790 [QJW80069.1]

Name of this entry: Burkholderia glumae HN.